Integrated stress response (ISR) signaling pathway - Gaopeijia maritima
KEGG pathway gmt04156
Organism: Gaopeijia maritima (Prokaryotes > Bacteria > Gemmatimonadota > Gaopeijia)
Derived from the reference map by orthology, which does not show that the pathway is active here.
Only part of this genome's gene assignments is listed here.
Class: Cellular Processes > Cell growth and death

Genes:
dnaK (V3331_08680): molecular chaperone DnaK [K04043]
groL (V3331_04155): chaperonin GroEL [K04077; EC 5.6.1.7]
